Organism: Brucella canis ATCC 23365. Proteins placed by automatic annotation (unreviewed entries).

Sub-pathway: cob(II)yrinate a,c-diamide from precorrin-2 (aerobic route)
Step 9 of 10: hydrogenobyrinic acid a,c-diamide synthase (glutamine-hydrolyzing) (EC 6.3.5.9). Genes: cobB (BCAN_A1319, A9M5V8)
  hydrogenobyrinate + 2 L-glutamine + 2 ATP + 2 H2O = hydrogenobyrinate a,c-diamide + 2 L-glutamate + 2 ADP + 2 phosphate + 2 H(+) [RHEA:12544]

Sub-pathway: adenosylcobalamin from cob(II)yrinate a,c-diamide
Step 2 of 7: corrinoid adenosyltransferase (EC 2.5.1.17). Genes: cobO (BCAN_A1328, A9M5W7), BCAN_A2020 (A9M962)
  2 cob(II)alamin + reduced [electron-transfer flavoprotein] + 2 ATP = 2 adenosylcob(III)alamin + 2 triphosphate + oxidized [electron-transfer flavoprotein] + 3 H(+) [RHEA:28671]
  2 cob(II)yrinate a,c diamide + reduced [electron-transfer flavoprotein] + 2 ATP = 2 adenosylcob(III)yrinate a,c-diamide + 2 triphosphate + oxidized [electron-transfer flavoprotein] + 3 H(+) [RHEA:11528]
Step 5 of 7: adenosylcobinamide-phosphate guanylyltransferase (EC 2.7.7.62); adenosylcobinamide kinase (EC 2.7.1.156). Genes: cobP (BCAN_A1331, A9M5X0)
  adenosylcob(III)inamide phosphate + GTP + H(+) = adenosylcob(III)inamide-GDP + diphosphate [RHEA:22712]
  adenosylcob(III)inamide + ATP = adenosylcob(III)inamide phosphate + ADP + H(+) [RHEA:15769]
  adenosylcob(III)inamide + GTP = adenosylcob(III)inamide phosphate + GDP + H(+) [RHEA:15765]

Not placed at a step:
Member: threonine-phosphate decarboxylase (EC 4.1.1.81). Genes: cobC (BCAN_A1318, A9M5V7)
  O-phospho-L-threonine + H(+) = (R)-1-aminopropan-2-yl phosphate + CO2 [RHEA:11492]
Other members. Genes: cbiE (BCAN_A1308, A9M5U7), cobH (BCAN_A1310, A9M5U9), cobI (BCAN_A1311, A9M5V0), cobJ (BCAN_A1312, A9M5V1), cobD (BCAN_A1317, A9M5V6), cobK (BCAN_A1322, A9M5W1), cobM (BCAN_A1323, A9M5W2)

Pathway: adenosylcobalamin biosynthesis (cofactor biosynthesis) in Brucella canis ATCC 23365.
